Isopentenyl diphosphate biosynthesis via DXP pathway in Chryseotalea sanaruensis

Class: Isoprenoid biosynthesis. Proteins placed by automatic annotation (unreviewed entries).

Sub-pathway: isopentenyl diphosphate from 1-deoxy-D-xylulose 5-phosphate
Step 1 of 6: 1-deoxy-D-xylulose-5-phosphate reductoisomerase (EC 1.1.1.267). Genes: dxr (SanaruYs_31600, A0A401UDH0)
  2-C-methyl-D-erythritol 4-phosphate + NADP(+) = 1-deoxy-D-xylulose 5-phosphate + NADPH + H(+) [RHEA:13717]
Step 2 of 6: 2-C-methyl-D-erythritol 4-phosphate cytidylyltransferase (EC 2.7.7.60). Genes: ispD (SanaruYs_25290, A0A401UBK8)
  2-C-methyl-D-erythritol 4-phosphate + CTP + H(+) = 4-CDP-2-C-methyl-D-erythritol + diphosphate [RHEA:13429]
Step 3 of 6: 4-(cytidine 5'-diphospho)-2-C-methyl-D-erythritol kinase (EC 2.7.1.148). Genes: ispE (SanaruYs_24380, A0A401UBF7)
  4-CDP-2-C-methyl-D-erythritol + ATP = 4-CDP-2-C-methyl-D-erythritol 2-phosphate + ADP + H(+) [RHEA:18437]
Step 4 of 6: 2-C-methyl-D-erythritol 2,4-cyclodiphosphate synthase (EC 4.6.1.12). Genes: ispF (SanaruYs_22400, A0A401UAR8)
  4-CDP-2-C-methyl-D-erythritol 2-phosphate = 2-C-methyl-D-erythritol 2,4-cyclic diphosphate + CMP [RHEA:23864]
Step 5 of 6: (E)-4-hydroxy-3-methylbut-2-enyl-diphosphate synthase (flavodoxin) (EC 1.17.7.3); (E)-4-hydroxy-3-methylbut-2-enyl-diphosphate synthase (ferredoxin) (EC 1.17.7.1). Genes: ispG (SanaruYs_35980, A0A401UEL1)
  (2E)-4-hydroxy-3-methylbut-2-enyl diphosphate + oxidized [flavodoxin] + H2O + 2 H(+) = 2-C-methyl-D-erythritol 2,4-cyclic diphosphate + reduced [flavodoxin] [RHEA:43604]
  (2E)-4-hydroxy-3-methylbut-2-enyl diphosphate + 2 oxidized [2Fe-2S]-[ferredoxin] + H2O = 2-C-methyl-D-erythritol 2,4-cyclic diphosphate + 2 reduced [2Fe-2S]-[ferredoxin] + H(+) [RHEA:26119]
